Pathway: Degradation of flavonoids - Bacteroides faecium
KEGG pathway bfc00946
Organism: Bacteroides faecium (Prokaryotes > Bacteria > Bacteroidota > Bacteroides)
Genes are placed on KEGG's reference pathway by orthology. The organism may not use every step.
Class: Metabolism > Biosynthesis of other secondary metabolites

## Reactions
- Daidzin => Daidzein. Daidzin + H2O <=> Daidzein + beta-D-Glucose (R13051, EC 3.2.1.21). Catalysed by beta-glucosidase: BacF7301_02710, BacF7301_02990, BacF7301_03185, BacF7301_03190, BacF7301_03265, BacF7301_04310, BacF7301_05255, BacF7301_05900, bglX (BacF7301_06545), bglX (BacF7301_07005), BacF7301_07170, BacF7301_07670, BacF7301_08235, BacF7301_10380, BacF7301_11385, bglX (BacF7301_14850), BacF7301_23800, BacF7301_23810, BacF7301_04315, BacF7301_11840.
- Genistin => Genistein. Genistin + H2O <=> Genistein + beta-D-Glucose (R13052, EC 3.2.1.21). Catalysed by beta-glucosidase: BacF7301_02710, BacF7301_02990, BacF7301_03185, BacF7301_03190, BacF7301_03265, BacF7301_04310, BacF7301_05255, BacF7301_05900, bglX, BacF7301_07170, BacF7301_07670, BacF7301_08235, BacF7301_10380, BacF7301_11385, BacF7301_23800, BacF7301_23810, BacF7301_04315, BacF7301_11840.
- Rutin => Isoquercitrin. Rutin + H2O <=> Isoquercitrin + beta-L-Rhamnose (R13063, EC 3.2.1.40). Catalysed by alpha-L-rhamnosidase: BacF7301_17465.
- Isoquercitrin => Quercetin. Isoquercitrin + H2O <=> Quercetin + beta-D-Glucose (R13065, EC 3.2.1.21). Catalysed by beta-glucosidase: BacF7301_02710, BacF7301_02990, BacF7301_03185, BacF7301_03190, BacF7301_03265, BacF7301_04310, BacF7301_05255, BacF7301_05900, bglX, BacF7301_07170, BacF7301_07670, BacF7301_08235, BacF7301_10380, BacF7301_11385, BacF7301_23800, BacF7301_23810, BacF7301_04315, BacF7301_11840.
- Naringin => Naringenin 7-O-beta-D-glucoside. Naringin + H2O <=> Naringenin 7-O-beta-D-glucoside + beta-L-Rhamnose (R13064, EC 3.2.1.40). Catalysed by alpha-L-rhamnosidase: BacF7301_17465.
- Naringenin 7-O-beta-D-glucoside => Naringenin. Naringenin 7-O-beta-D-glucoside + H2O <=> Naringenin + beta-D-Glucose (R13081, EC 3.2.1.21). Catalysed by beta-glucosidase: BacF7301_02710, BacF7301_02990, BacF7301_03185, BacF7301_03190, BacF7301_03265, BacF7301_04310, BacF7301_05255, BacF7301_05900, bglX, BacF7301_07170, BacF7301_07670, BacF7301_08235, BacF7301_10380, BacF7301_11385, BacF7301_23800, BacF7301_23810, BacF7301_04315, BacF7301_11840.
